L-isoleucine biosynthesis in Cocos nucifera

Class: Amino-acid biosynthesis. Proteins placed by automatic annotation (unreviewed entries).

Sub-pathway: L-isoleucine from 2-oxobutanoate
Step 1 of 4: acetolactate synthase (EC 2.2.1.6). Genes: COCNU_02G013990 (A0A8K0MX84)
  2 pyruvate + H(+) = (2S)-2-acetolactate + CO2 [RHEA:25249]
Step 2 of 4: ketol-acid reductoisomerase (NADP(+)) (EC 1.1.1.86); ketol-acid reductoisomerase [NAD(P)(+)] (EC 1.1.1.383). Genes: COCNU_02G001790 (A0A8K0HXQ2), COCNU_14G001520 (A0A8K0IVL9), COCNU_06G002770 (A0A8K0N230)
  (2R)-2,3-dihydroxy-3-methylbutanoate + NADP(+) = (2S)-2-acetolactate + NADPH + H(+) [RHEA:22068]
  (2R,3R)-2,3-dihydroxy-3-methylpentanoate + NADP(+) = (S)-2-ethyl-2-hydroxy-3-oxobutanoate + NADPH + H(+) [RHEA:13493]
Step 3 of 4: dihydroxy-acid dehydratase (EC 4.2.1.9). Genes: COCNU_08G010390 (A0A8K0N634)
  (2R)-2,3-dihydroxy-3-methylbutanoate = 3-methyl-2-oxobutanoate + H2O [RHEA:24809]
  (2R,3R)-2,3-dihydroxy-3-methylpentanoate = (S)-3-methyl-2-oxopentanoate + H2O [RHEA:27694]

Not placed at a step:
Other members. Genes: COCNU_06G002780 (A0A8K0N2H0)
